A KEGG organism pathway
Organism: Myxococcus virescens (Prokaryotes > Bacteria > Myxococcota > Myxococcus)
The steps and any description are KEGG's general ones. This genome's genes are matched to them by orthology.
Only part of this genome's gene assignments is listed here.

Genes
* gspC (ACN6A1_23860): general secretion pathway protein C [K02452]
* gspC (ACN6A1_24755): general secretion pathway protein C [K02452]
* gspD (ACN6A1_23865): general secretion pathway protein D [K02453]
* pilM (ACN6A1_23915): general secretion pathway protein L [K02461]
* secA (ACN6A1_09990): preprotein translocase subunit SecA [K03070; EC 7.4.2.8]
* secE (ACN6A1_21065): preprotein translocase subunit SecE [K03073]
* secF (ACN6A1_13180): preprotein translocase subunit SecF [K03074]
* secG (ACN6A1_22325): preprotein translocase subunit SecG [K03075]
* secY (ACN6A1_19790): preprotein translocase subunit SecY [K03076]
* ffh (ACN6A1_12395): signal recognition particle subunit SRP54 [K03106; EC 3.6.5.4]
* ftsY (ACN6A1_08190): fused signal recognition particle receptor [K03110]
* yajC (ACN6A1_13170): preprotein translocase subunit YajC [K03210]
* yidC (ACN6A1_36680): YidC/Oxa1 family membrane protein insertase [K03217]
* fliQ (ACN6A1_24170): type III secretion protein S [K03227]
* tssM (ACN6A1_12570): type VI secretion system protein ImpL [K11891]
* tssI (ACN6A1_09000): type VI secretion system secreted protein VgrG [K11904]
* tssI (ACN6A1_12590): type VI secretion system secreted protein VgrG [K11904]
* tssJ (ACN6A1_12585): type VI secretion system protein VasD [K11906]
* tssH (ACN6A1_12525): type VI secretion system protein VasG [K11907]

Name of this pathway: Bacterial secretion system - Myxococcus virescens
KEGG pathway mvh03070
Class: Environmental Information Processing > Membrane transport
